One subsystem of EMBL GEMs Lactobacillus cacaonum DSM 21116, a genome-scale metabolic model of Lactobacillus cacaonum DSM 21116: 3 reactions and 1 gene.
The model file names no subsystems; reactions are grouped by the subsystem or pathway that their identifiers have in BiGG, VMH, KEGG or MetaCyc, so a group may be only a fragment of its pathway.

reaction | equation | compartment | EC | gene rule | PMID
Butyrate kinase | ATP + Butyrate (n-C4:0) → ADP + Butanoyl phosphate | cytosol | 2.7.2.7 | - | -
Phosphate butyryltransferase | Butanoyl-CoA + Phosphate ⇌ CoA + Butanoyl phosphate | cytosol | 2.3.1.19 | WP_057829504.1 | -
HCO3 equilibration reaction | CO2 + H2O ⇌ H+ + Bicarbonate | cytosol | 4.2.1.1 | none (spontaneous) | -

Subsystem: Butanoate metabolism